AGORA2 Desulfovibrio desulfuricans subsp desulfuricans DSM 642: Citric acid cycle
Organism: Desulfovibrio desulfuricans subsp desulfuricans DSM 642
13 reactions and 19 genes.

- Citrate <=> Isocitrate in the cytosol. Aconitase (EC 4.2.1.3), no gene assigned.
- Citrate + CoA + H+ <=> Acetyl-CoA + H2O + Oxaloacetate in the cytosol. Oxaloacetate synthase, reversible (EC 2.3.3.1, 2.3.3.3, 4.1.3.7), encoded by g.207114.CDS.2080.
- ITP(3-) + Oxaloacetate => CO2 + IDP(3-) + Phosphoenolpyruvate in the cytosol. ITP oxaloacetate carboxy lyase adding ITP phosphoenolpyruvate forming, irreversible, encoded by g.207114.CDS.2882.
- ATP + Oxaloacetate <=> ADP + CO2 + Phosphoenolpyruvate in the cytosol. phosphoenolpyruvate carboxykinase (EC 4.1.1.49), no gene assigned.
- CO2 + Reduced ferredoxin + Succinyl-CoA <=> 2-Oxoglutarate + CoA + Oxidized ferredoxin + H+ in the cytosol. 2-oxoglutarate synthase (rev) (EC 1.2.7.3), encoded by (g.207114.CDS.2257 or g.207114.CDS.2650) or (g.207114.CDS.2204 or g.207114.CDS.2001) or (g.207114.CDS.2363 or g.207114.CDS.2342) or (g.207114.CDS.2821 or g.207114.CDS.2112).
- ATP + Bicarbonate + Pyruvate => ADP + H+ + Oxaloacetate + phosphate in the cytosol. pyruvate carboxylase (EC 6.4.1.1), encoded by g.207114.CDS.2636 or g.207114.CDS.2972.
- FADH2 + Ubiquinone-8 <=> FAD + Ubiquinol-8 in the cytosol. succinate dehyrdogenase (EC 1.3.99.1), encoded by (g.207114.CDS.612 or g.207114.CDS.2899) and (g.207114.CDS.791 or g.207114.CDS.2565).
- Fumarate + Menaquinol 8 => Menaquinone 8 + Succinate in the cytosol. fumarate reductase (EC 1.3.99.1), encoded by (g.207114.CDS.2565 or g.207114.CDS.791) or ((g.207114.CDS.2565 or g.207114.CDS.791) and (g.207114.CDS.612 or g.207114.CDS.2899)).
- FAD + Succinate <=> FADH2 + Fumarate in the cytosol. succinate dehydrogenase (EC 1.3.5.2), encoded by (g.207114.CDS.791 or g.207114.CDS.2565) and (g.207114.CDS.612 or g.207114.CDS.2899) and unknown gene.
- 2-Demethylmenaquinol 8 + Fumarate => 2-Demethylmenaquinone 8 + Succinate in the cytosol. fumarate reductase (EC 1.3.99.1), encoded by (g.207114.CDS.791 or g.207114.CDS.2565) or ((g.207114.CDS.2565 or g.207114.CDS.791) and (g.207114.CDS.612 or g.207114.CDS.2899)).
- Ubiquinone-8 + Succinate => Fumarate + Ubiquinol-8 in the cytosol. succinate dehydrogenase (irreversible) (EC 1.3.5.2), encoded by (g.207114.CDS.791 or g.207114.CDS.2565) or ((g.207114.CDS.2565 or g.207114.CDS.791) and (g.207114.CDS.612 or g.207114.CDS.2899)).
- Fumarate + Ubiquinol-8 => Ubiquinone-8 + Succinate in the cytosol. fumarate reductase (EC 1.3.99.1), no gene assigned.
- Fumarate + H2O <=> L-malate in the cytosol. Fumarase (EC 4.2.1.2), encoded by (g.207114.CDS.37 or g.207114.CDS.225) or g.207114.CDS.2258.